Receptor: IL2RA
Organism: Callithrix jacchus

Ligands in cell-cell communication lists:
ICAM1: listed by ConnectomeDB2025; inferred from the human pair; PMID 1976256
IL2: listed by ConnectomeDB2025; inferred from the human pair; PMID 1500859, 2487683, 3108674